Pathway: Sulfur relay system - Thermoanaerobacter mathranii
KEGG pathway tmt04122
Organism: Thermoanaerobacter mathranii (Prokaryotes > Bacteria > Clostridia > Thermoanaerobacter)
Projected from a reference pathway through KEGG orthologs, so not all of it need apply to this organism.
Class: Genetic Information Processing > Folding, sorting and degradation

Interactions and regulation (reference wiring, genes placed by orthology)
  Tmath_1489 [iscS]/Tmath_2028 [iscS] activates Tmath_1488 [thiI].
  Tmath_1488 [thiI] binds Tmath_0554 [thiF].
  Tmath_0552 [thiS] activates Tmath_0554 [thiF].

Genes
  Tmath_1489: aminotransferase class V [K04487; EC 2.8.1.7]
  Tmath_2028: cysteine desulfurase NifS [K04487; EC 2.8.1.7]
  Tmath_1644: tRNA (5-methylaminomethyl-2-thiouridylate)-methyltransferase [K00566; EC 2.8.1.13]
  Tmath_1488: thiamine biosynthesis/tRNA modification protein ThiI [K03151; EC 2.8.1.4]
  Tmath_0552: thiamineS protein [K03154]
  Tmath_0554: thiamine biosynthesis protein ThiF [K03148; EC 2.7.7.73]
